Pathway: Carbon fixation in photosynthetic organisms - Cercospora beticola
KEGG pathway cbet00710
Organism: Cercospora beticola (Eukaryotes > Fungi > Ascomycetes > Dothideomycetes)
Projected from a reference pathway through KEGG orthologs, so not all of it need apply to this organism.
Class: Metabolism > Energy metabolism

[Reductive pentose phosphate cycle (Calvin cycle) (module M00165, partly present)]
1. CO2 + D-Ribulose 1,5-bisphosphate => 3-Phospho-D-glycerate. Reaction R00024. No gene is listed for this step.
2. 3-Phospho-D-glycerate => 3-Phospho-D-glyceroyl phosphate. ATP + 3-Phospho-D-glycerate <=> ADP + 3-Phospho-D-glyceroyl phosphate (R01512, EC 2.7.2.3). Catalysed by phosphoglycerate kinase: CB0940_00745.
3. 3-Phospho-D-glyceroyl phosphate => D-Glyceraldehyde 3-phosphate. D-Glyceraldehyde 3-phosphate + Orthophosphate + NAD+ <=> 3-Phospho-D-glyceroyl phosphate + NADH + H+ (R01061, EC 1.2.1.12). Catalysed by glyceraldehyde 3-phosphate dehydrogenase (phosphorylating): CB0940_02596.
4. D-Glyceraldehyde 3-phosphate <=> Glycerone phosphate (R01015, EC 5.3.1.1). Catalysed by triosephosphate isomerase (TIM): CB0940_02559, CB0940_04343.
5. D-Glyceraldehyde 3-phosphate + Glycerone phosphate => D-Fructose 1,6-bisphosphate. D-Fructose 1,6-bisphosphate <=> Glycerone phosphate + D-Glyceraldehyde 3-phosphate (R01068, EC 4.1.2.13). Catalysed by fructose-bisphosphate aldolase, class II: CB0940_01333, CB0940_03374, CB0940_08327.
6. D-Fructose 1,6-bisphosphate => D-Fructose 6-phosphate. D-Fructose 1,6-bisphosphate + H2O <=> D-Fructose 6-phosphate + Orthophosphate (R00762, EC 3.1.3.11). Catalysed by fructose-1,6-bisphosphatase I: CB0940_08868.
7. D-Fructose 6-phosphate + D-Glyceraldehyde 3-phosphate <=> D-Erythrose 4-phosphate + D-Xylulose 5-phosphate (R01067, EC 2.2.1.1). Catalysed by transketolase: CB0940_00601.
8. D-Erythrose 4-phosphate + Glycerone phosphate => Sedoheptulose 1,7-bisphosphate. Sedoheptulose 1,7-bisphosphate <=> Glycerone phosphate + D-Erythrose 4-phosphate (R01829, EC 4.1.2.13). Catalysed by fructose-bisphosphate aldolase, class II: CB0940_01333, CB0940_03374, CB0940_08327.
9. From the product of step 7: D-Erythrose 4-phosphate + D-Fructose 6-phosphate => Sedoheptulose 7-phosphate + D-Glyceraldehyde 3-phosphate. Sedoheptulose 7-phosphate + D-Glyceraldehyde 3-phosphate <=> D-Erythrose 4-phosphate + D-Fructose 6-phosphate (R08575, EC 2.2.1.2). Catalysed by transaldolase: CB0940_08665, CB0940_11115.
10. From the product of step 8: Sedoheptulose 1,7-bisphosphate => Sedoheptulose 7-phosphate. Reaction R01845. No gene is listed for this step.
11. Sedoheptulose 7-phosphate + D-Glyceraldehyde 3-phosphate <=> D-Ribose 5-phosphate + D-Xylulose 5-phosphate (R01641, EC 2.2.1.1). Catalysed by transketolase: CB0940_00601.
12. D-Ribose 5-phosphate <=> D-Ribulose 5-phosphate (R01056, EC 5.3.1.6). Catalysed by ribose 5-phosphate isomerase A: CB0940_07237; ribose 5-phosphate isomerase B: CB0940_04246.
13. From the product of step 11: D-Xylulose 5-phosphate => D-Ribulose 5-phosphate. D-Ribulose 5-phosphate <=> D-Xylulose 5-phosphate (R01529, EC 5.1.3.1). Catalysed by ribulose-phosphate 3-epimerase: CB0940_00578.
14. D-Ribulose 5-phosphate => D-Ribulose 1,5-bisphosphate. Reaction R01523. No gene is listed for this step.

[C4-dicarboxylic acid cycle, phosphoenolpyruvate carboxykinase type (module M00170, partly present)]
1. Phosphoenolpyruvate => Oxaloacetate. Reaction R00345. No gene is listed for this step.
2. Oxaloacetate <=> L-Aspartate. L-Aspartate + 2-Oxoglutarate <=> Oxaloacetate + L-Glutamate (R00355, EC 2.6.1.1). Catalysed by aspartate aminotransferase, cytoplasmic: CB0940_04365, CB0940_11836, CB0940_11998; aspartate aminotransferase, mitochondrial: CB0940_00310.
3. L-Aspartate <=> Oxaloacetate. Reaction R00355 (CB0940_04365, CB0940_11836, CB0940_11998, CB0940_00310), as in step 2 of module M00170.
4. Oxaloacetate => Phosphoenolpyruvate. ATP + Oxaloacetate <=> ADP + Phosphoenolpyruvate + CO2 (R00341, EC 4.1.1.49). Catalysed by phosphoenolpyruvate carboxykinase (ATP): CB0940_01758.

[Further reactions]
* Oxaloacetate => (S)-Malate. (S)-Malate + NAD+ <=> Oxaloacetate + NADH + H+ (R00342, EC 1.1.1.37). Catalysed by malate dehydrogenase: CB0940_03570, CB0940_09126.
* Pyruvate <=> L-Alanine. L-Alanine + 2-Oxoglutarate <=> Pyruvate + L-Glutamate (R00258, EC 2.6.1.2). Catalysed by alanine transaminase: CB0940_01441.
* (S)-Malate <=> Pyruvate + CO2. (S)-Malate + NADP+ <=> Pyruvate + CO2 + NADPH + H+ (R00216, EC 1.1.1.40). Catalysed by malate dehydrogenase (oxaloacetate-decarboxylating)(NADP+): CB0940_10059.
